L-methionine biosynthesis via salvage pathway in Lentilactobacillus parafarraginis F0439

Class: Amino-acid biosynthesis. Proteins placed by automatic annotation (unreviewed entries).

Sub-pathway: S-methyl-5-thio-alpha-D-ribose 1-phosphate from S-methyl-5'-thioadenosine (hydrolase route)
Step 1 of 2: adenosylhomocysteine nucleosidase (EC 3.2.2.9). Genes: HMPREF9103_00380 (G9ZKY2)
  5'-deoxyadenosine + H2O = 5-deoxy-D-ribose + adenine [RHEA:29859]
